Organism: Tarenaya hassleriana
Source: MapMan bin assignment (PLAZA 5.0)

CAK kinase module (6):
THA.LOC104821717, THA.LOC104822578, THA.LOC104813910, THA.LOC104814737, THA.LOC104818706, THA.LOC104804493

Core module (7):
THA.LOC104801004, THA.LOC104806819, THA.LOC104809439, THA.LOC104814462, THA.LOC104815683, THA.LOC104817891, THA.LOC104825999

MapMan bin: DNA damage response > nucleotide excision repair (NER) > multi-functional TFIIh complex
Identifier: 14.6.3
Parent bin: DNA damage response > nucleotide excision repair (NER)
Child terms with annotated genes: DNA damage response > nucleotide excision repair (NER) > multi-functional TFIIh complex > CAK kinase module (6); DNA damage response > nucleotide excision repair (NER) > multi-functional TFIIh complex > core module (7)
